Organism: Arabidopsis lyrata
Source: AlyrataCyc enzyme list, placed on PMN pathways by enzyme name (computationally predicted pathway/genome database)

Steps:
1. (R)-lactate + H+ => methylglyoxal + H2O (EC 4.2.1.130)
   enzyme: glyoxalase, encoded by AL5G35680, AL975U10020, AL3G27320, AL1G61700, AL4G36160, AL7G17370

Genes (6): AL5G35680, AL975U10020, AL3G27320, AL1G61700, AL4G36160, AL7G17370

This is the pathway methylglyoxal degradation IX

Identifier: PWY-8458
Pathway class: Methylglyoxal Detoxification
Linked pathways: methylglyoxal -> L-threonine degradation III (to methylglyoxal)
Evidence in the reference record: experimental
